D-gluconate degradation in Metarhizium brunneum

Class: Carbohydrate acid metabolism. Proteins placed by automatic annotation (unreviewed entries).

Member: gluconokinase (EC 2.7.1.12). Genes: G6M90_00g100200 (A0A7D5V3V6), gntK (G6M90_00g111580, A0A7D5Z539)
  D-gluconate + ATP = 6-phospho-D-gluconate + ADP + H(+) [RHEA:19433]
